tRNA modification in Haladaptatus halobius PSR5

Genome GCF_020618475.1 (Euryarchaeota); 35 of 67 orthologous groups present.

- DusA, tRNA-dihydrouridine synthase (COG0042; EC 1.3.1.91): LIW51_RS07140 (WP_227376511.1, 247 aa)
- MiaB, tRNA A37 methylthiotransferase MiaB (COG0621; EC 2.8.4.3): LIW51_RS12860 (WP_227374514.1, 417 aa)
- TsaC, tRNA A37 threonylcarbamoyladenosine synthetase subunit TsaC/SUA5/YrdC (COG0009; EC 2.7.7.87): LIW51_RS15385 (WP_227374973.1, 196 aa)
- TsaD, tRNA A37 threonylcarbamoyltransferase TsaD (COG0533; EC 2.3.1.234): LIW51_RS13920 (WP_227374708.1, 540 aa)
- Bud32, tRNA A37 threonylcarbamoyltransferase component Bud32 (COG3642): LIW51_RS11285 (WP_227374231.1, 272 aa), LIW51_RS13920 (WP_227374708.1, 540 aa)
- Pcc1, tRNA A37 threonylcarbamoyladenosine modification (KEOPS) complex,  Pcc1 subunit (COG2892): LIW51_RS01120 (WP_227375425.1, 78 aa)
- Trm11, tRNA G10 N-methylase Trm11 (COG1041; EC 2.1.1.214): LIW51_RS14395 (WP_227376813.1, 322 aa)
- MnmE, tRNA U34 5-carboxymethylaminomethyl modifying GTPase MnmE/TrmE (COG0486): LIW51_RS16030 (WP_227353026.1, 213 aa)
- QueA, S-adenosylmethionine:tRNA-ribosyltransferase-isomerase (queuine synthetase) (COG0809; EC 2.4.99.17): LIW51_RS11720 (WP_227374309.1, 356 aa)
- QueC, 7-cyano-7-deazaguanine synthase (queuosine biosynthesis) (COG0603; EC 6.3.4.20): LIW51_RS05490 (WP_227376747.1, 231 aa)
- QueD, 6-pyruvoyl-tetrahydropterin synthase (COG0720; EC 4.1.2.50): LIW51_RS05480 (WP_227376207.1, 145 aa), LIW51_RS19005 (WP_227378277.1, 125 aa), LIW51_RS21535 (WP_227377078.1, 125 aa)
- QueE, 7-carboxy-7-deazaguanine synthase NrdG/QueE (COG0602; EC:4.3.99.3): LIW51_RS05485 (WP_227376208.1, 256 aa)
- CCA1, tRNA nucleotidyltransferase (CCA-adding enzyme) (COG1746; EC 2.7.7.72): LIW51_RS01385 (WP_227376701.1, 450 aa)
- Cgi121, tRNA threonylcarbamoyladenosine modification (KEOPS) complex,  Cgi121 subunit (COG1617): LIW51_RS16005 (WP_227375092.1, 168 aa)
- Gcd14, tRNA A58 N-methylase Trm61 (COG2519; EC 2.1.1.220): LIW51_RS02460 (WP_227375666.1, 240 aa), LIW51_RS31465 (WP_227379983.1, 362 aa)
- Pus10, tRNA U54 and U55 pseudouridine synthase Pus10 (COG1258; EC 5.4.99.25): LIW51_RS12715 (WP_227374486.1, 431 aa)
- SEN2, tRNA splicing endonuclease subunit SEN34 (COG1676; EC 4.6.1.16): LIW51_RS15315 (WP_227374960.1, 343 aa)
- TadA, tRNA(Arg) A34 adenosine deaminase TadA (COG0590; EC 3.5.4.33): LIW51_RS17795 (WP_227377804.1, 151 aa)
- Tgt, Queuine/archaeosine tRNA-ribosyltransferase (COG0343; EC 2.4.2.29): LIW51_RS12635 (WP_227374473.1, 490 aa)
- TiaS, tRNA(Ile2) C34 agmatinyltransferase TiaS (COG1571; EC 6.3.4.22): LIW51_RS16235 (WP_227375132.1, 428 aa)
- TilS, tRNA(Ile)-lysidine synthase TilS/MesJ or tRNA-C32 2-thiocytidine synthase TtcA (COG0037; EC 6.3.4.19;EC 2.8.1.-): LIW51_RS03120 (WP_227375782.1, 335 aa)
- TmcA, tRNA(Met) C34 N-acetyltransferase TmcA (COG1444; EC 2.3.1.193): LIW51_RS07010 (WP_227376485.1, 762 aa)
- Trm4, tRNA-C34 or C48 C5-methylase Trm4/Trm9 (COG0144; EC:2.1.1.229;EC 2.1.1.-): LIW51_RS07420 (WP_227376563.1, 301 aa)
- Trm5, tRNA-G37 N-methylase Trm5 (COG2520; EC 2.1.1.228): LIW51_RS06335 (WP_227376362.1, 326 aa), LIW51_RS14525 (WP_227374821.1, 332 aa)
- Trm7, tRNA-C32/G34 (ribose-2'-O)-methylase Trm7 (COG0293; EC 2.1.1.205): LIW51_RS14280 (WP_227374779.1, 252 aa)
- TrmJ, tRNA-C32,U32 (ribose-2'-O)-methylase TrmJ or a related methyltransferase (COG0565; EC 2.1.1.200): LIW51_RS05205 (WP_227376158.1, 249 aa)
- CmoM, tRNA-U34 5-carboxymethoxyuridine methylase CmoM (COG2227; EC:2.1.1.-): LIW51_RS01665 (WP_227375526.1, 303 aa), LIW51_RS08660 (WP_227373638.1, 273 aa), LIW51_RS12675 (WP_227374480.1, 238 aa), LIW51_RS19075 (WP_227378031.1, 212 aa), LIW51_RS25395 (WP_227378912.1, 208 aa), LIW51_RS28585 (WP_227379410.1, 310 aa), LIW51_RS30440 (WP_227379794.1, 240 aa), LIW51_RS35320 (WP_227380212.1, 398 aa)
- TrmR, tRNA 5-hydroxyU34 O-methylase TrmR/YrrM (COG4122; EC 2.1.1.-): LIW51_RS22910 (WP_227377400.1, 218 aa), LIW51_RS29105 (WP_227379039.1, 221 aa)
- TrmY, tRNA pseudouridine-54 N-methylase (COG1901; EC 2.1.1.257): LIW51_RS12685 (WP_227374481.1, 198 aa)
- Trm1, tRNA-G26 N,N-dimethylase Trm1 (COG1867; EC 2.1.1.216): LIW51_RS14975 (WP_227374902.1, 368 aa)
- TruA, tRNA-U38,U39,U40 pseudouridine synthase TruA (COG0101; EC 5.4.99.12): LIW51_RS13585 (WP_227374646.1, 263 aa)
- TruB, tRNA-U55 pseudouridine synthase TruB (COG0130; EC 5.4.99.25): LIW51_RS11975 (WP_227374356.1, 290 aa)
- TruD, tRNA(Glu) U13 pseudouridine synthase TruD (COG0585; EC 5.4.99.27): LIW51_RS01075 (WP_227375416.1, 445 aa)
- Tyw1, Wyosine [tRNA(Phe)-imidazoG37] synthetase (COG0731; EC 4.1.3.44): LIW51_RS15750 (WP_227375044.1, 329 aa)
- , Predicted subunit of tRNA(5-methylaminomethyl-2-thiouridylate) methyltransferase (COG2117): LIW51_RS13580 (WP_227374645.1, 199 aa)
Not found in this genome: MiaA (COG0324), MiaE (COG4445), TsaB (COG1214), TsaE (COG0802), TcdA (COG1179), TrmB (COG0220), TrmD (COG0336), MnmA (COG0482), MnmC (COG4121), MnmG (COG0445), PcnB (COG0617), QueFC (COG0780), QueG (COG1600), SelU (COG2603), SpoU (COG0566), Tan1 (COG1818), RluF (COG1187), Thg1 (COG4021), TmcAL (COG1323), Trl1 (COG5324), TrmA (COG2265), TrmFO (COG1206), Dcm (COG0270), CmoB (COG0500), TapT (COG1187), TrmK (COG2384), TrmL (COG0219), TrmN6 (COG4123), TrmO (COG1720), Trm10 (COG2419), Trm14 (COG0116), Tyw3 (COG1590)
